MapMan bin: Coenzyme metabolism > iron-sulfur cluster assembly machinery > cytosolic CIA system > assembly phase > scaffold protein (NBP35)
Species: Lotus japonicus
Database: MapMan bin assignment (PLAZA 5.0)
Identifier: 7.11.3.1.2
Parent bin: Coenzyme metabolism > iron-sulfur cluster assembly machinery > cytosolic CIA system > assembly phase

Genes assigned to this bin (4):
- Lj1g0002107
- Lj1g0003723
- Lj1g0018394
- LjContig00155g0003661
